cis-zeatin biosynthesis

Organism: Aquilegia coerulea
Source: AcoeruleaCyc enzyme list, placed on PMN pathways by enzyme name (computationally predicted pathway/genome database)

Steps:
1. prenyl diphosphate + an adenosine37 in tRNA => N6-(3-methylbut-2-en-1-yl)-adenosine37 in tRNA + diphosphate (EC 2.5.1.75; RXN0-6274)
   enzyme: tRNA dimethylallyltransferase, encoded by Aqcoe2G129300, Aqcoe5G333900, Aqcoe3G279100, Aqcoe4G058300
2. N6-(3-methylbut-2-en-1-yl)-adenosine37 in tRNA + dioxygen + a reduced two electron carrier => cis-hydroxy-prenyl-tRNA + H2O + an oxidized electron carrier (RXN-4544)
   no enzyme is linked to this step in the database
3. cis-hydroxy-prenyl-tRNA => cis-zeatin riboside monophosphate (RXN-4545)
   no enzyme is linked to this step in the database
4. cis-zeatin riboside monophosphate + H2O => cis-zeatin riboside + phosphate (RXN-4542)
   no enzyme is linked to this step in the database
5. cis-zeatin riboside + H2O => D-ribofuranose + cis-zeatin (RXN-4541)
   no enzyme is linked to this step in the database

Genes (4): Aqcoe2G129300, Aqcoe5G333900, Aqcoe3G279100, Aqcoe4G058300

Identifier: PWY-2781
Synonyms: cis-cytokinins biosynthesis; tRNA-dependent cytokinin biosynthesis
Pathway class: Cytokinin Biosynthesis
Linked pathways: cis-zeatin -> cytokinin-O-glucosides biosynthesis; prenyl diphosphate -> mevalonate pathway I
Evidence in the reference record: experimental
References: PMID 14726522, 11999372

Summary (from the reference record of this pathway):
General Information: cytokinins have profound physiological roles in plants, e.g. promotion of cell division, release of lateral buds from apical dominance, and delay of senescence. The biological activity of cytokinins have long been studied. However, the uncertainty persists as to how different classes of cytokinins play different roles in plant development. The main form of cytokinin in plant cytoplasmic prenylated-tRNAs is cis-zeatin. Although cis-zeatins can sometimes be found in plants in the tRNA-free form [PMID 12228609], and even be the predominant form of cytokinins in the species Cicer arietinum [PMID 9701607], the physiological relevance of cis-hydroxylated cytokinins remains unclear. Indeed, in plants, it has been shown that cis-cytokinins have only low activity. The most biologically-relevant cytokinins have a trans-hydroxylated N6 side-chain. With the uncovered existence of a zeatin cis-trans isomerase [PMID 12231873] came the postulate that cis-type cytokinins could contribute to the synthesis of trans-type cytokinins. This possibility is however thought to be improbable [PMID 14726522]. In Arabidopsis thaliana the trans-type cytokinins are synthesized in plastids from DMAPP precursors originating from the plastidic methylerythritol (MEP) pathway (see trans-zeatin biosynthesis), conversely the cis-type cytokinins are synthesized through prenylation of tRNA molecules in the cytosol using DMAPP precursors originating from the cytosolic mevalonate (MVA) pathway. Key Notes on the Enzymes: so far only one enzyme has been characterized for the tRNA-dependent cytokinin biosynthesis in Arabidopsis. The tRNA isopentenyltransferase activity of the enzyme encoded by IPT2 was demonstrated by heterologous expression of the gene in yeast [PMID 11999372]. To date no enzyme able to catalyze the stereo-specific hydroxylation of the isoprene side chain has been found and it is not known whether this hydroxylation step occurs after pentenylation of the tRNA adenine using DMAPP as a substrate or whether an hydroxylated analogue of DMAPP could give cis-zeatin-tRNA directly [PMID 11999372].
